EMBL GEMs Mycobacterium confluentis DSM 44017: Other Amino Acid Metabolism
Organism: Mycobacterium confluentis DSM 44017
3 reactions and 3 genes.
The model file names no subsystems; reactions are grouped by the subsystem or pathway that their identifiers have in BiGG, VMH, KEGG or MetaCyc, so a group may be only a fragment of its pathway.

reaction | equation | compartment | EC | gene rule | PMID
AMID4: Amidase | H2O + Acetamide => Acetate + Ammonium | cytosol | 3.5.1.4 | WP_085151274.1 | -
CHOLD: Choline dehydrogenase | Choline + NAD+ => Betaine aldehyde + H+ + NADH | cytosol | 1.1.1.1 | WP_085151010.1 or WP_085153731.1 | -
NH4OHDs: NH4OH dissociation | H+ + Ammonium hydroxide <=> H2O + Ammonium | cytosol | - | - | -

Genes: WP_085151274.1, WP_085151010.1, WP_085153731.1